EMBL GEMs Weeksella virosa DSM 16922: Alternate Carbon Metabolism
Organism: Weeksella virosa DSM 16922
42 reactions and 25 genes.
The model file names no subsystems; reactions are grouped by the subsystem or pathway that their identifiers have in BiGG, VMH, KEGG or MetaCyc, so a group may be only a fragment of its pathway.

1. 2hh24dd hydratase
   H2O + 2-Hydroxyhepta-2-4-dienedioate -> 2,4-Dihydroxyhept-2-enedioate  (cytosol)

2. 2,4-dihydroxyhept-2-ene-1,7-dioic acid aldolase, EC 4.1.2.52
   2,4-Dihydroxyhept-2-enedioate -> Pyruvate + Succinic semialdehyde  (cytosol)

3. Methylisocitrate lyase, EC 4.1.3.30
   Methylisocitrate <-> Pyruvate + Succinate  (cytosol)
   Genes: WP_081448717.1

4. Propanoyl-CoA: succinate CoA-transferase, EC 2.8.3.1
   Propanoyl-CoA + Succinate -> Propionate (n-C3:0) + Succinyl-CoA  (cytosol)
   Genes: WP_013597602.1

5. Acetate-CoA ligase (ADP-forming), EC 6.2.1.13
   ATP + CoA + Propionate (n-C3:0) -> ADP + Phosphate + Propanoyl-CoA  (cytosol)
   Genes: WP_013598560.1

6. 2-methylcitrate synthase, EC 2.3.3.5
   H2O + Oxaloacetate + Propanoyl-CoA -> 2-Methylcitrate + CoA + H+  (cytosol)

7. 2-methylcitrate dehydratase, EC 4.2.1.79
   2-Methylcitrate -> Cis-2-Methylaconitate + H2O  (cytosol)

8. 2-methylisocitrate dehydratase, EC 4.2.1.99
   Cis-2-Methylaconitate + H2O <-> Methylisocitrate  (cytosol)
   Genes: WP_013597491.1

9. Methylmalonyl-CoA mutase
   Succinyl-CoA -> (S)-Methylmalonyl-CoA  (cytosol)
   Genes: WP_013598363.1

10. Methylmalonyl-CoA decarboxylase, EC 4.1.1.9
   H+ + (S)-Methylmalonyl-CoA -> CO2 + Propanoyl-CoA  (cytosol)

11. Methylmalonyl-CoA epimerase, EC 5.1.99.1
   (R)-Methylmalonyl-CoA <-> (S)-Methylmalonyl-CoA  (cytosol)
   Genes: WP_013597161.1

12. Methylmalonyl-CoA mutase, EC 5.4.99.2
   Succinyl-CoA -> (R)-Methylmalonyl-CoA  (cytosol)
   Genes: WP_013598363.1

13. Arabinose-5-phosphate isomerase, EC 5.3.1.13
   D-Ribulose 5-phosphate <-> D-Arabinose 5-phosphate  (cytosol)
   Genes: WP_013597744.1

14. Alcohol dehydrogenase (glycerol), EC 1.1.1.72
   D-Glyceraldehyde + H+ + NADH <-> Glycerol + NAD+  (cytosol)

15. Aldehyde dehydrogenase (propanal, NADP)
   H2O + NADP+ + Propanal -> 2 H+ + NADPH + Propionate (n-C3:0)  (cytosol)
   Genes: WP_013597962.1

16. N-acetyl-D-mannosamine kinase, EC 2.7.1.60
   N-Acetyl-D-mannosamine + ATP -> N-Acetyl-D-mannosamine 6-phosphate + ADP + H+  (cytosol)

17. N-acetylmannosamine 6-phosphate epimerase, EC 5.1.3.9
   N-Acetyl-D-mannosamine 6-phosphate <-> N-Acetyl-D-glucosamine 6-phosphate  (cytosol)

18. L-fucose isomerase, EC 5.3.1.3
   D Arabinose <-> D-Ribulose  (cytosol)
   Genes: WP_081448725.1

19. Glycerol-3-phosphate dehydrogenase (NADP), EC 1.1.1.94
   Glycerol 3-phosphate + NADP+ <-> Dihydroxyacetone phosphate + H+ + NADPH  (cytosol)
   Genes: WP_013598243.1

20. Tagatose-bisphosphate aldolase, EC 4.1.2.40
   D-Tagatose 1,6-biphosphate <-> Dihydroxyacetone phosphate + Glyceraldehyde 3-phosphate  (cytosol)

21. Glycerol-3-phosphatase, EC 3.1.3.21
   Glycerol 3-phosphate + H2O -> Glycerol + Phosphate  (cytosol)
   Genes: WP_013598740.1

22. Galactitol-1-phosphate dehydrogenase, EC 1.1.1.251, 1.1.1.
   Galactitol 1-phosphate + NAD+ <-> H+ + NADH + D-Tagatose 6-phosphate  (cytosol)

23. Phosphofructokinase, EC 2.7.1.56
   ATP + D-Tagatose 6-phosphate -> ADP + H+ + D-Tagatose 1,6-biphosphate  (cytosol)
   Genes: WP_041942134.1

24. Hydroxypyruvate isomerase, EC 5.3.1.22
   Hydroxypyruvate <-> 2-Hydroxy-3-oxopropanoate  (cytosol)

25. Tartronate semialdehyde reductase, EC 1.1.1.60
   2-Hydroxy-3-oxopropanoate + H+ + NADH <-> (R)-Glycerate + NAD+  (cytosol)

26. Hydroxypyruvate reductase (NADH), EC 1.1.1.81
   H+ + Hydroxypyruvate + NADH -> (R)-Glycerate + NAD+  (cytosol)
   Genes: WP_013598110.1

27. Acetyl-CoA:hexanoate-CoA transferase, EC 2.8.3.8
   Acetyl-CoA + Hexanoate (n-C6:0) -> Acetate + Hexanoyl-CoA (n-C6:0CoA)  (cytosol)

28. Ketoinositol reductase
   Myo-Inositol + NADP+ <-> H+ + NADPH + 2-Inosose  (cytosol)
   Genes: WP_013598378.1

29. Lactaldehyde dehydrogenase, EC 1.2.1.22
   H2O + L-Lactaldehyde + NAD+ -> 2 H+ + L-Lactate + NADH  (cytosol)
   Genes: WP_013597962.1

30. Phosphoglucomutase, EC 5.4.2.5
   D-Glucose 1-phosphate <-> D-Glucose 6-phosphate  (cytosol)
   Genes: WP_013598477.1 or WP_041942250.1

31. Phosphomannomutase, EC 5.4.2.8
   D-Mannose 1-phosphate <-> D-Mannose 6-phosphate  (cytosol)
   Genes: WP_013597687.1 or WP_013597700.1

32. Mannose-6-phosphate isomerase, EC 5.3.1.8
   D-Mannose 6-phosphate <-> D-Fructose 6-phosphate  (cytosol)
   Genes: WP_013598065.1 or WP_041942158.1

33. D-fructose 6-phosphate phosphatase
   D-Fructose 6-phosphate + H2O -> D-Fructose + Phosphate  (cytosol)
   Genes: WP_013598740.1

34. Hexokinase (D-fructose:ATP), EC 2.7.1.4
   ATP + D-Fructose -> ADP + D-Fructose 6-phosphate + H+  (cytosol)

35. Mannose 6-phosphate phosphatase
   H2O + D-Mannose 6-phosphate -> D-Mannose + Phosphate  (cytosol)
   Genes: WP_013598740.1

36. Hexokinase (D-mannose:ATP), EC 2.7.1.7
   ATP + D-Mannose -> ADP + H+ + D-Mannose 6-phosphate  (cytosol)

37. Phosphopentomutase 2 (deoxyribose), EC 5.4.2.7
   2-Deoxy-D-ribose 1-phosphate <-> 2-Deoxy-D-ribose 5-phosphate  (cytosol)

38. Deoxyribose-phosphate aldolase, EC 4.1.2.4
   2-Deoxy-D-ribose 5-phosphate -> Acetaldehyde + Glyceraldehyde 3-phosphate  (cytosol)
   Genes: WP_013598220.1

39. Aldehyde dehydrogenase (acetaldehyde, NAD), EC 1.2.1.5
   Acetaldehyde + H2O + NAD+ -> Acetate + 2 H+ + NADH  (cytosol)
   Genes: WP_013597310.1 or WP_013597962.1

40. Aldehyde dehydrogenase (acetaldehyde, NADP), EC 1.2.1.5
   Acetaldehyde + H2O + NADP+ -> Acetate + 2 H+ + NADPH  (cytosol)
   Genes: WP_013597962.1

41. Ribokinase, EC 2.7.1.15
   ATP + D-Ribose -> ADP + H+ + Alpha-D-Ribose 5-phosphate  (cytosol)

42. UDPglucose 4-epimerase, EC 5.1.3.2
   UDPglucose <-> UDPgalactose  (cytosol)
   Genes: WP_013597626.1 or WP_013598182.1 or WP_041942175.1